# Coenzyme metabolism > tetrahydrofolate metabolism > tetrahydrofolate (THF) interconversions > 10-formyl-THF synthetase

Organism: Arabidopsis thaliana
Source: MapMan bin assignment (MapMan store resource 532)

Genes assigned to this bin (1):
- THFS (10-formyltetrahydrofolate synthetase)

Identifier: 7.5.7.1
Parent bin: Coenzyme metabolism > tetrahydrofolate metabolism > tetrahydrofolate (THF) interconversions
